A KEGG organism pathway
Organism: Geoglobus acetivorans (Prokaryotes > Archaea > Methanobacteriota > Geoglobus)
Genes are placed on KEGG's reference pathway by orthology. The organism may not use every step.

[Reactions]
  NADP+ => NADPH. Isocitrate + NADP+ <=> 2-Oxoglutarate + CO2 + NADPH + H+ (R00267, EC 1.1.1.42). Catalysed by isocitrate dehydrogenase: GACE_0933.
  Putrescine => Spermidine. S-Adenosylmethioninamine + Putrescine <=> 5'-Methylthioadenosine + Spermidine (R01920, EC 2.5.1.16). Catalysed by spermidine synthase: GACE_2201.
  Cadaverine => Aminopropylcadaverine. S-Adenosylmethioninamine + Cadaverine <=> 5'-Methylthioadenosine + Aminopropylcadaverine (R08359, EC 2.5.1.16). Catalysed by spermidine synthase: GACE_2201.

This pathway is Glutathione metabolism - Geoglobus acetivorans.
KEGG pathway gac00480
Class: Metabolism > Metabolism of other amino acids
